Organism: Aspergillus saccharolyticus JOP 1030-1. Proteins placed by automatic annotation (unreviewed entries).

Member: tetrahydrofolate synthase (EC 6.3.2.17). Genes: BP01DRAFT_422388 (A0A318ZHZ8), BP01DRAFT_354585 (A0A318ZKU4), BP01DRAFT_415723 (A0A318ZLY1)
  (6S)-5,6,7,8-tetrahydrofolyl-(gamma-L-Glu)(n) + L-glutamate + ATP = (6S)-5,6,7,8-tetrahydrofolyl-(gamma-L-Glu)(n+1) + ADP + phosphate + H(+) [RHEA:10580]
Member: dihydrofolate synthase (EC 6.3.2.12). Genes: BP01DRAFT_357147 (A0A318ZKW0)
  7,8-dihydropteroate + L-glutamate + ATP = 7,8-dihydrofolate + ADP + phosphate + H(+) [RHEA:23584]

Pathway: tetrahydrofolylpolyglutamate biosynthesis (cofactor biosynthesis) in Aspergillus saccharolyticus JOP 1030-1.
